Target: NAA38
Organism: Homo sapiens
Evidence: text mining, prediction, high-throughput screens or automatic expansion of pathway diagrams; not curated as such by hand
Identifier: Q9BRA0
Protein name: N-alpha-acetyltransferase 38, NatC auxiliary subunit

Text-mined or predicted regulation:
- E2F4 (Transcription factor E2F4) regulates transcription of NAA38 [HTRIdb, PAZAR, DoRothEA confidence D; PMID 17531812]
- Transcription factors without a cited paper, each regulates transcription of NAA38: BRCA1, GATA1, ZBTB33 [ENCODE-proximal]; CTCF, E2F1 [PAZAR, DoRothEA confidence D]; E2F7, ELF1, FOXP2, HINFP, MXI1, SIX5, ZNF639 [ReMap, DoRothEA confidence D]; ETS1, GATA2 [ENCODE-proximal, PAZAR, DoRothEA confidence D]; ZFX [HOCOMOCO, JASPAR, ReMap, DoRothEA confidence C]